Organism: Nocardioides marinus. Proteins placed by automatic annotation (unreviewed entries).

Member: tRNA (guanine(46)-N(7))-methyltransferase (EC 2.1.1.33). Genes: trmB (BKA05_002822, A0A7Y9YHF8)
  guanosine(46) in tRNA + S-adenosyl-L-methionine = N(7)-methylguanosine(46) in tRNA + S-adenosyl-L-homocysteine [RHEA:42708]

Pathway: N(7)-methylguanine-tRNA biosynthesis (trna modification) in Nocardioides marinus.
